Organism: Labilithrix luteola DSM 27648, genome GCF_001263205.1 (Myxococcota); 10 of 11 orthologous groups of one pathway present.

- PrsA, Phosphoribosylpyrophosphate synthetase (COG0462; EC 2.7.6.1): AKJ09_RS35040 (WP_146652198.1, 306 aa), AKJ09_RS38100 (WP_146652751.1, 316 aa)
- HisG, ATP phosphoribosyltransferase (COG0040; EC 2.4.2.17): AKJ09_RS27545 (WP_240488605.1, 230 aa), AKJ09_RS47135 (WP_146654416.1, 294 aa)
- HisI2, Phosphoribosyl-ATP pyrophosphohydrolase (COG0140; EC 3.6.1.31): AKJ09_RS17240 (WP_275936628.1, 246 aa)
- HisI1, Phosphoribosyl-AMP cyclohydrolase (COG0139; EC 3.5.4.19): AKJ09_RS17240 (WP_275936628.1, 246 aa)
- HisA, Phosphoribosylformimino-5-aminoimidazole carboxamide ribonucleotide (ProFAR) isomerase (COG0106; EC 5.3.1.16): AKJ09_RS37355 (WP_146652622.1, 239 aa)
- HisF, Imidazole glycerol-phosphate, synthase subunit (COG0107; EC 4.3.2.10): AKJ09_RS35635 (WP_146652310.1, 256 aa), AKJ09_RS37025 (WP_146652562.1, 269 aa)
- HisH, Imidazole glycerol-phosphate synthase, glutamine amidotransferase subunit (COG0118; EC 4.3.2.10): AKJ09_RS35630 (WP_146652309.1, 202 aa), AKJ09_RS37360 (WP_240488720.1, 210 aa)
- HisB2, Imidazole glycerol-phosphate dehydratase (COG0131; EC 4.2.1.19): AKJ09_RS37830 (WP_146652706.1, 196 aa)
- HIS2, Histidinol phosphatase, PHP family (COG1387; EC 3.1.3.15): AKJ09_RS19820 (WP_169927680.1, 579 aa)
- HisD, Histidinol dehydrogenase (COG0141; EC 1.1.1.23): AKJ09_RS12365 (WP_240488458.1, 460 aa)
Not found in this genome: HisB1/GmhB (COG0241)

Pathway or system: Histidine biosynthesis.
